Arginine and proline metabolism in Paeniclostridium sordellii R30684
Subsystem of AGORA2 Paeniclostridium sordellii R30684, a genome-scale metabolic model of Paeniclostridium sordellii R30684, version 2.01. It holds 16 reactions and 34 genes.
Reactions are grouped by the subsystem they have in other AGORA2 strains.

- 5-Aminopentanoate + Lipoate <=> dihydrolipoate + H+ + D-proline in the cytoplasm. 5-Aminopentanoate:lipoate oxidoreductase (cyclizing) (EC 1.4.1.12, 1.21.4.1), encoded by Paeniclostridium_sordellii_R30684__.RAST.CDS.2621 or Paeniclostridium_sordellii_R30684__.RAST.CDS.2622 or Paeniclostridium_sordellii_R30684__.RAST.CDS.2623 or Paeniclostridium_sordellii_R30684__.RAST.CDS.2624 or Paeniclostridium_sordellii_R30684__.RAST.CDS.2619 or Paeniclostridium_sordellii_R30684__.RAST.CDS.2624 or Paeniclostridium_sordellii_R30684__.RAST.CDS.2619 or Paeniclostridium_sordellii_R30684__.RAST.CDS.2623.
- L-proline <=> D-proline in the cytoplasm. proline racemase (EC 5.1.1.4), encoded by Paeniclostridium_sordellii_R30684__.RAST.CDS.2625.
- 5-Deoxyadenosine + H2O => 5-deoxyribose + Adenine in the cytoplasm. 5-deoxyadenosine nuclosidase, no gene assigned.
- S-Adenosyl-L-methionine + H+ => S-Adenosylmethioninamine + CO2 in the cytoplasm. Adenosylmethionine Decarboxylase (EC 4.1.1.50), encoded by Paeniclostridium_sordellii_R30684__.RAST.CDS.1667.
- L-arginine + H2O => L-citrulline + Ammonium in the cytoplasm. Arginine deiminase (EC 3.5.3.6), encoded by Paeniclostridium_sordellii_R30684__.RAST.CDS.761 or Paeniclostridium_sordellii_R30684__.RAST.CDS.1676.
- L-arginine + H+ => agmatinium(2+) + CO2 in the cytoplasm. arginine decarboxylase (EC 4.1.1.19), encoded by Paeniclostridium_sordellii_R30684__.RAST.CDS.1668.
- agmatinium(2+) + H2O => Putrescine + Urea in the cytoplasm. agmatinase (EC 3.5.3.11), encoded by Paeniclostridium_sordellii_R30684__.RAST.CDS.1665.
- H2O + 2 H+ + Urea => CO2 + 2 Ammonium in the cytoplasm. urease (EC 3.5.1.5), encoded by (Paeniclostridium_sordellii_R30684__.RAST.CDS.677 and Paeniclostridium_sordellii_R30684__.RAST.CDS.676 and Paeniclostridium_sordellii_R30684__.RAST.CDS.675) or (Paeniclostridium_sordellii_R30684__.RAST.CDS.672 and Paeniclostridium_sordellii_R30684__.RAST.CDS.671 and unknown gene and Paeniclostridium_sordellii_R30684__.RAST.CDS.673).
- ATP + CO2 + Ammonium <=> ADP + Carbamoyl phosphate + 2 H+ in the cytoplasm. Carbamate kinase (EC 2.7.2.2), encoded by Paeniclostridium_sordellii_R30684__.RAST.CDS.759 or Paeniclostridium_sordellii_R30684__.RAST.CDS.1674.
- 2-Oxoglutarate + erythro-4-hydroxy-L-glutamate(1-) => 4-hydroxy-2-oxoglutarate(2-) + L-glutamate in the cytoplasm. L-Erythro-4-Hydroxyglutamate:2-Oxoglutarate Aminotransferase (EC 2.6.1.1), encoded by Paeniclostridium_sordellii_R30684__.RAST.CDS.1982 or Paeniclostridium_sordellii_R30684__.RAST.CDS.1732 or Paeniclostridium_sordellii_R30684__.RAST.CDS.3336 or Paeniclostridium_sordellii_R30684__.RAST.CDS.3492 or Paeniclostridium_sordellii_R30684__.RAST.CDS.2861 or Paeniclostridium_sordellii_R30684__.RAST.CDS.379 or Paeniclostridium_sordellii_R30684__.RAST.CDS.2310 or Paeniclostridium_sordellii_R30684__.RAST.CDS.2697 or Paeniclostridium_sordellii_R30684__.RAST.CDS.2171.
- 5-Methylthioadenosine + H2O => 5-Methylthio-D-ribose + Adenine in the cytoplasm. methylthioadenosine nucleosidase (EC 3.2.2.16), encoded by (Paeniclostridium_sordellii_R30684__.RAST.CDS.2430 or Paeniclostridium_sordellii_R30684__.RAST.CDS.1347 or Paeniclostridium_sordellii_R30684__.RAST.CDS.1455 or Paeniclostridium_sordellii_R30684__.RAST.CDS.1609) and (Paeniclostridium_sordellii_R30684__.RAST.CDS.1609 or Paeniclostridium_sordellii_R30684__.RAST.CDS.1455 or Paeniclostridium_sordellii_R30684__.RAST.CDS.1347 or Paeniclostridium_sordellii_R30684__.RAST.CDS.2430).
- Ornithine => Ammonium + L-proline in the cytoplasm. ornithine cyclodeaminase (EC 4.3.1.12), encoded by Paeniclostridium_sordellii_R30684__.RAST.CDS.179.
- NADP+ + L-proline <=> 1-Pyrroline-5-carboxylate + 2 H+ + NADPH in the cytoplasm. L-ProlineNADP+ 5-oxidoreductase (EC 1.5.1.2), encoded by Paeniclostridium_sordellii_R30684__.RAST.CDS.96.
- NAD+ + L-proline => 1-Pyrroline-5-carboxylate + 2 H+ + NADH in the cytoplasm. L-ProlineNAD+ 5-Oxidoreductase (EC 1.5.1.2, 1.5.99.8), encoded by Paeniclostridium_sordellii_R30684__.RAST.CDS.96.
- FAD + L-proline => 1-Pyrroline-5-carboxylate + FADH2 + H+ in the cytoplasm. Proline Dehydrogenase (EC 1.5.-.-, 1.5.99.8), no gene assigned.
- trans-4-hydroxy-L-proline + FAD <=> L-1-Pyrroline-3-hydroxy-5-carboxylate + FADH2 + H+ in the cytoplasm. Proline dehydrogenase (trans-4-Hydroxy-L-proline) (EC 1.5.99.8), no gene assigned.

Genes: Paeniclostridium_sordellii_R30684__.RAST.CDS.2621, Paeniclostridium_sordellii_R30684__.RAST.CDS.2622, Paeniclostridium_sordellii_R30684__.RAST.CDS.2623, Paeniclostridium_sordellii_R30684__.RAST.CDS.2624, Paeniclostridium_sordellii_R30684__.RAST.CDS.2619, Paeniclostridium_sordellii_R30684__.RAST.CDS.1667, Paeniclostridium_sordellii_R30684__.RAST.CDS.1665, Paeniclostridium_sordellii_R30684__.RAST.CDS.761, Paeniclostridium_sordellii_R30684__.RAST.CDS.1676, Paeniclostridium_sordellii_R30684__.RAST.CDS.1668, Paeniclostridium_sordellii_R30684__.RAST.CDS.759, Paeniclostridium_sordellii_R30684__.RAST.CDS.1674, Paeniclostridium_sordellii_R30684__.RAST.CDS.1982, Paeniclostridium_sordellii_R30684__.RAST.CDS.1732, Paeniclostridium_sordellii_R30684__.RAST.CDS.3336, Paeniclostridium_sordellii_R30684__.RAST.CDS.3492, Paeniclostridium_sordellii_R30684__.RAST.CDS.2861, Paeniclostridium_sordellii_R30684__.RAST.CDS.379, Paeniclostridium_sordellii_R30684__.RAST.CDS.2310, Paeniclostridium_sordellii_R30684__.RAST.CDS.2697, Paeniclostridium_sordellii_R30684__.RAST.CDS.2171, Paeniclostridium_sordellii_R30684__.RAST.CDS.2430, Paeniclostridium_sordellii_R30684__.RAST.CDS.1347, Paeniclostridium_sordellii_R30684__.RAST.CDS.1455, Paeniclostridium_sordellii_R30684__.RAST.CDS.1609, Paeniclostridium_sordellii_R30684__.RAST.CDS.179, Paeniclostridium_sordellii_R30684__.RAST.CDS.96, Paeniclostridium_sordellii_R30684__.RAST.CDS.2625, Paeniclostridium_sordellii_R30684__.RAST.CDS.677, Paeniclostridium_sordellii_R30684__.RAST.CDS.676, Paeniclostridium_sordellii_R30684__.RAST.CDS.675, Paeniclostridium_sordellii_R30684__.RAST.CDS.672, Paeniclostridium_sordellii_R30684__.RAST.CDS.671, Paeniclostridium_sordellii_R30684__.RAST.CDS.673